Organism: Spirodela polyrhiza
Source: MapMan bin assignment (PLAZA 5.0)

Genes assigned to this bin (2):
- Spipo2G0041100
- Spipo15G0003100

MapMan bin: Protein biosynthesis > ribosome biogenesis > large ribosomal subunit (LSU) > LSU proteome > component RPL15
Identifier: 17.1.2.1.16
Parent bin: Protein biosynthesis > ribosome biogenesis > large ribosomal subunit (LSU) > LSU proteome
